Predicted complex EWSR1-NONO-SFPQ
Organism: Homo sapiens
Complex Portal accession: CPX-15137

Components:
- SFPQ (Splicing factor, proline- and glutamine-rich, UniProt P23246)
- EWSR1 (RNA-binding protein EWS, UniProt Q01844)
- NONO (Non-POU domain-containing octamer-binding protein, UniProt Q15233)

hu.MAP: huMAP3_03457.1
Evidence: machine learning method evidence used in automatic assertion (ECO:0008004)